A KEGG organism pathway
Organism: Campylobacter ornithocola (Prokaryotes > Bacteria > Campylobacterota > Campylobacter)
Derived from the reference map by orthology, which does not show that the pathway is active here.

## Interactions and regulation (reference wiring, genes placed by orthology)
* cmeA/CORN_1052 [acrA] binds cmeB/CORN_1053 [acrB].
* The complex of cmeA/CORN_1052 [acrA] + cmeB/CORN_1053 [acrB] binds CORN_1051 [tolC].
* lpxA activates KDO2-lipid A.

## Genes
* lpxA (CORN_1479): UDP-N-acetylglucosamine acyltransferase [K00677; EC 2.3.1.129]
* amiA (CORN_0700): N-acetylmuramoyl-L-alanine amidase [K01448; EC 3.5.1.28]
* CORN_1052: membrane fusion protein, multidrug efflux system [K03585]
* cmeA (CORN_1641): membrane fusion protein, multidrug efflux system [K03585]
* eptC (CORN_0046): phosphoethanolamine transferase [K03760; EC 2.7.8.43]
* htrA (CORN_0878): periplasmic heat shock serine protease HtrA, Do family [K04771; EC 3.4.21.107]
* CORN_1051: outer membrane protein [K12340]
* CORN_1053: multidrug efflux pump [K18138]
* cmeB (CORN_1642): multidrug efflux pump [K18138]

Name of this pathway: Cationic antimicrobial peptide (CAMP) resistance - Campylobacter ornithocola
KEGG pathway coj01503
Class: Human Diseases > Drug resistance: antimicrobial
